Organism: Parageobacillus thermantarcticus. Proteins placed by automatic annotation (unreviewed entries).

Member: glucose-1-phosphate adenylyltransferase (EC 2.7.7.27). Genes: glgC (SAMN05192569_1001421, A0A1I0SK36)
  alpha-D-glucose 1-phosphate + ATP + H(+) = ADP-alpha-D-glucose + diphosphate [RHEA:12120]
Member: starch synthase (EC 2.4.1.21). Genes: glgA (SAMN05192569_1001419, A0A1I0SK42)
  [(1->4)-alpha-D-glucosyl](n) + ADP-alpha-D-glucose = [(1->4)-alpha-D-glucosyl](n+1) + ADP + H(+) [RHEA:18189]
Other members. Genes: glgB (SAMN05192569_1001422, A0A1I0SK14)

Pathway: glycogen biosynthesis (glycan biosynthesis) in Parageobacillus thermantarcticus.
